Organism: Sellimonas intestinalis. Proteins placed by automatic annotation (unreviewed entries).

Sub-pathway: chorismate from D-erythrose 4-phosphate and phosphoenolpyruvate
Step 1 of 7: 3-deoxy-7-phosphoheptulonate synthase (EC 2.5.1.54). Genes: DW016_09740 (A0A3E3K2L5)
  D-erythrose 4-phosphate + phosphoenolpyruvate + H2O = 7-phospho-2-dehydro-3-deoxy-D-arabino-heptonate + phosphate [RHEA:14717]
Step 2 of 7: 3-dehydroquinate synthase (EC 4.2.3.4). Genes: aroB (DW016_00490, A0A3E3K587)
  7-phospho-2-dehydro-3-deoxy-D-arabino-heptonate = 3-dehydroquinate + phosphate [RHEA:21968]
Step 3 of 7: 3-dehydroquinate dehydratase (EC 4.2.1.10). Genes: aroD (DW016_00715, A0A3E3K592)
  3-dehydroquinate = 3-dehydroshikimate + H2O [RHEA:21096]
Step 4 of 7: shikimate dehydrogenase (NADP(+)) (EC 1.1.1.25). Genes: aroE (DW016_00325, A0A3E3K5B5)
  shikimate + NADP(+) = 3-dehydroshikimate + NADPH + H(+) [RHEA:17737]
Step 5 of 7: shikimate kinase (EC 2.7.1.71). Genes: aroK (DW016_07850, A0A3E3K3A1), aroK (DW016_00330, A0A3E3K4Y1)
  shikimate + ATP = 3-phosphoshikimate + ADP + H(+) [RHEA:13121]
Step 6 of 7: 3-phosphoshikimate 1-carboxyvinyltransferase (EC 2.5.1.19). Genes: aroA (DW016_09370, A0A3E3K1V4)
  3-phosphoshikimate + phosphoenolpyruvate = 5-O-(1-carboxyvinyl)-3-phosphoshikimate + phosphate [RHEA:21256]
Step 7 of 7: chorismate synthase (EC 4.2.3.5). Genes: aroC (DW016_00435, A0A3E3K545)
  5-O-(1-carboxyvinyl)-3-phosphoshikimate = chorismate + phosphate [RHEA:21020]

Pathway: chorismate biosynthesis (metabolic intermediate biosynthesis) in Sellimonas intestinalis.
